Protein biosynthesis > ribosome biogenesis > rRNA biosynthesis > rRNA processing factor (RRP1)
Durio zibethinus, MapMan bin assignment (PLAZA 5.0)

Identifier: 17.1.1.5
Parent bin: Protein biosynthesis > ribosome biogenesis > rRNA biosynthesis

Genes assigned to this bin (2):
- Duzib093G2104
- Duzib041G0776
